Organism: Zhongshania antarctica. Proteins placed by automatic annotation (unreviewed entries).

Sub-pathway: L-ectoine from L-aspartate 4-semialdehyde
Step 1 of 3: diaminobutyrate--2-oxoglutarate transaminase (EC 2.6.1.76). Genes: HNQ57_002161 (A0A840R5W0)
  L-2,4-diaminobutanoate + 2-oxoglutarate = L-aspartate 4-semialdehyde + L-glutamate [RHEA:11160]
Step 2 of 3: diaminobutyrate acetyltransferase (EC 2.3.1.178). Genes: ectA (HNQ57_002162, A0A840R5M8)
  L-2,4-diaminobutanoate + acetyl-CoA = (2S)-4-acetamido-2-aminobutanoate + CoA + H(+) [RHEA:16901]
Step 3 of 3: ectoine synthase (EC 4.2.1.108). Genes: ectC (HNQ57_002160, A0A840R644)
  (2S)-4-acetamido-2-aminobutanoate = L-ectoine + H2O [RHEA:17281]

Pathway: ectoine biosynthesis (amine and polyamine biosynthesis) in Zhongshania antarctica.
